Drug metabolism - cytochrome P450 - Littorina saxatilis
KEGG pathway lsax00982
Organism: Littorina saxatilis (Eukaryotes > Animals > other Protostomes > Mollusks)
The steps and any description are KEGG's general ones. This genome's genes are matched to them by orthology.
Only part of this genome's gene assignments is listed here.
Class: Metabolism > Xenobiotics biodegradation and metabolism

[Reactions]
- Morphine (BAN) => Morphine-3-glucuronide. Morphine + UDP-glucuronate <=> Morphine-3-glucuronide + UDP (R08262, EC 2.4.1.17). Catalysed by glucuronosyltransferase: 138952833, 138957614, 138981743.
- Morphine (BAN) => Morphine-6-glucuronide. Morphine + UDP-glucuronate <=> Morphine-6-glucuronide + UDP (R08263, EC 2.4.1.17). Catalysed by glucuronosyltransferase: 138952833, 138957614, 138981743.
- Codeine (USP) => Codeine-6-glucuronide. UDP-glucuronate + Codeine <=> UDP + Codeine-6-glucuronide (R08261, EC 2.4.1.17). Catalysed by glucuronosyltransferase: 138952833, 138957614, 138981743.
- Aldophosphamide => 4-Glutathionyl cyclophosphamide. Aldophosphamide + Glutathione <=> 4-Glutathionyl cyclophosphamide + H2O (R08280, EC 2.5.1.18). Catalysed by prostaglandin-H2 D-isomerase / glutathione transferase: 138948749; glutathione S-transferase kappa 1: 138977939.
- Aldophosphamide => Alcophosphamide. Aldophosphamide + NADH + H+ <=> Alcophosphamide + NAD+ (R08281, EC 1.1.1.1). Catalysed by S-(hydroxymethyl)glutathione dehydrogenase / alcohol dehydrogenase: 138958602.
- 2-Phenyl-1,3-propanediol monocarbamate => 3-Carbamoyl-2-phenylpropionaldehyde. 2-Phenyl-1,3-propanediol monocarbamate + NAD+ <=> 3-Carbamoyl-2-phenylpropionaldehyde + NADH + H+ (R08306, EC 1.1.1.1). Catalysed by S-(hydroxymethyl)glutathione dehydrogenase / alcohol dehydrogenase: 138958602.
- 4-Hydroxy-5-phenyltetrahydro-1,3-oxazin-2-one => 5-Phenyl-1,3-oxazinane-2,4-dione. 4-Hydroxy-5-phenyltetrahydro-1,3-oxazin-2-one + NAD+ <=> 5-Phenyl-1,3-oxazinane-2,4-dione + NADH + H+ (R08310, EC 1.1.1.1). Catalysed by S-(hydroxymethyl)glutathione dehydrogenase / alcohol dehydrogenase: 138958602.
